Photosynthesis > photophosphorylation > chlororespiration > NADH dehydrogenase-like (NDH) complex > electron donor-binding subcomplex E > component NdhU
Capsicum annuum, MapMan bin assignment (PLAZA 5.0)

Identifier: 1.1.8.1.5.3
Parent bin: Photosynthesis > photophosphorylation > chlororespiration > NADH dehydrogenase-like (NDH) complex > electron donor-binding subcomplex E

Genes assigned to this bin (1):
- CAN.G246.5
